A KEGG organism pathway
Organism: Chelatococcus sp. CO-6 (Prokaryotes > Bacteria > Alphaproteobacteria > Chelatococcus)
The steps and any description are KEGG's general ones. This genome's genes are matched to them by orthology.

[Genes]
  AL346_07665: DNA polymerase III subunit epsilon [K02342; EC 2.7.7.7]
  AL346_17720: DNA polymerase III subunit alpha [K02337; EC 2.7.7.7]
  AL346_06055: DNA polymerase III subunit gamma/tau [K02343; EC 2.7.7.7]
  AL346_18510: XRE family transcriptional regulator [K02341; EC 2.7.7.7]
  AL346_07595: DNA polymerase III subunit delta [K02340; EC 2.7.7.7]
  AL346_15045: DNA polymerase III subunit chi [K02339; EC 2.7.7.7]
  AL346_06770: DNA polymerase III subunit beta [K02338; EC 2.7.7.7]
  AL346_16445: DNA helicase [K02314; EC 5.6.2.3]
  AL346_02180: DNA primase [K02316; EC 2.7.7.101]
  AL346_19600: single-stranded DNA-binding protein [K03111]
  AL346_12970: ribonuclease H [K03469; EC 3.1.26.4]
  AL346_13150: ribonuclease HII [K03470; EC 3.1.26.4]
  AL346_07215: DNA polymerase I [K02335; EC 2.7.7.7]
  AL346_01780: aromatic ring-opening dioxygenase LigA [K01972; EC 6.5.1.2]

Name of this pathway: DNA replication - Chelatococcus sp. CO-6
KEGG pathway chel03030
Class: Genetic Information Processing > Replication and repair
